Organism: Phocaeicola dorei CL02T12C06. Proteins placed by automatic annotation (unreviewed entries).

Member: N-acetylmuramic acid 6-phosphate etherase (EC 4.2.1.126). Genes: murQ (HMPREF1064_00645, I9RAF1)
  N-acetyl-D-muramate 6-phosphate + H2O = N-acetyl-D-glucosamine 6-phosphate + (R)-lactate [RHEA:26410]

Pathway: N-acetylmuramate degradation (amino-sugar metabolism) in Phocaeicola dorei CL02T12C06.
